Vesicle trafficking > post-Golgi trafficking > clathrin coated vesicle (CCV) machinery
Panicum hallii, MapMan bin assignment (PLAZA 5.0)

Identifier: 22.3.1
Parent bin: Vesicle trafficking > post-Golgi trafficking
Child terms with annotated genes: Vesicle trafficking > post-Golgi trafficking > clathrin coated vesicle (CCV) machinery > clathrin triskelion structure (5); Vesicle trafficking > post-Golgi trafficking > clathrin coated vesicle (CCV) machinery > AP-1 trans-Golgi network cargo adaptor complex (6); Vesicle trafficking > post-Golgi trafficking > clathrin coated vesicle (CCV) machinery > AP-2 cargo adaptor complex (5); Vesicle trafficking > post-Golgi trafficking > clathrin coated vesicle (CCV) machinery > AP-3 cargo adaptor complex (4); Vesicle trafficking > post-Golgi trafficking > clathrin coated vesicle (CCV) machinery > AP-4 vacuole cargo adaptor complex (4); Vesicle trafficking > post-Golgi trafficking > clathrin coated vesicle (CCV) machinery > AP-5 cargo adaptor complex (4); Vesicle trafficking > post-Golgi trafficking > clathrin coated vesicle (CCV) machinery > TPLATE cargo co-adaptor complex (9); Vesicle trafficking > post-Golgi trafficking > clathrin coated vesicle (CCV) machinery > CCV accessory factor activities (16); Vesicle trafficking > post-Golgi trafficking > clathrin coated vesicle (CCV) machinery > CCV plasma membrane detachment (3)

Vesicle trafficking > post-Golgi trafficking > clathrin coated vesicle (CCV) machinery > clathrin triskelion structure (5):
Pahal.2G120000, Pahal.4G001700, Pahal.7G339600, Pahal.8G002100, Pahal.J020000

Vesicle trafficking > post-Golgi trafficking > clathrin coated vesicle (CCV) machinery > AP-1 trans-Golgi network cargo adaptor complex (6):
- Pahal.4G313300
- Pahal.9G461700
- Pahal.1G436600
- Pahal.5G190600
- Pahal.4G088900
- Pahal.9G038600

Vesicle trafficking > post-Golgi trafficking > clathrin coated vesicle (CCV) machinery > AP-2 cargo adaptor complex (5):
- Pahal.1G354600
- Pahal.9G461700
- Pahal.9G634800
- Pahal.8G070100
- Pahal.3G057900

Vesicle trafficking > post-Golgi trafficking > clathrin coated vesicle (CCV) machinery > AP-3 cargo adaptor complex (4):
Pahal.3G299700 Pahal.5G002100 Pahal.5G312000 Pahal.9G543000

Vesicle trafficking > post-Golgi trafficking > clathrin coated vesicle (CCV) machinery > AP-4 vacuole cargo adaptor complex (4):
- Pahal.5G348100
- Pahal.5G044500
- Pahal.5G237300
- Pahal.2G449800

Vesicle trafficking > post-Golgi trafficking > clathrin coated vesicle (CCV) machinery > AP-5 cargo adaptor complex (4):
- Pahal.1G458700
- Pahal.3G448100
- Pahal.5G295866
- Pahal.7G299400

Vesicle trafficking > post-Golgi trafficking > clathrin coated vesicle (CCV) machinery > TPLATE cargo co-adaptor complex (9):
- Pahal.6G087000
- Pahal.9G004800
- Pahal.5G223600
- Pahal.9G168500
- Pahal.9G618600
- Pahal.4G005400
- Pahal.8G047200
- Pahal.9G514200
- Pahal.9G520800

Vesicle trafficking > post-Golgi trafficking > clathrin coated vesicle (CCV) machinery > CCV accessory factor activities (16):
- Pahal.6G232500
- Pahal.3G092700
- Pahal.4G055800
- Pahal.3G193300
- Pahal.9G566600
- Pahal.5G353800
- Pahal.3G455100
- Pahal.2G285200
- Pahal.5G534600
- Pahal.4G026000
- Pahal.3G167200
- Pahal.1G055400
- Pahal.5G195200
- Pahal.8G252200
- Pahal.3G273100
- Pahal.5G233200

Vesicle trafficking > post-Golgi trafficking > clathrin coated vesicle (CCV) machinery > CCV plasma membrane detachment (3):
Pahal.1G385500, Pahal.4G274000, Pahal.6G202400
